Fatty acid degradation - Vibrio alfacsensis
KEGG pathway vaf00071
Organism: Vibrio alfacsensis (Prokaryotes > Bacteria > other Gammaproteobacteria > Vibrio)
Derived from the reference map by orthology, which does not show that the pathway is active here.
Class: Metabolism > Lipid metabolism

## beta-Oxidation (module M00087, complete in this genome)
1. Palmitoyl-CoA => trans-Hexadec-2-enoyl-CoA. Palmitoyl-CoA + FAD <=> trans-Hexadec-2-enoyl-CoA + FADH2 (R01279, EC 1.3.99.-). Catalysed by acyl-CoA dehydrogenase: D1115_04170, D1115_06110.
2. trans-Hexadec-2-enoyl-CoA <=> (S)-3-Hydroxyhexadecanoyl-CoA. (S)-3-Hydroxyhexadecanoyl-CoA <=> trans-Hexadec-2-enoyl-CoA + H2O (R04738, EC 4.2.1.17). Catalysed by enoyl-CoA hydratase: D1115_22790; 3-hydroxyacyl-CoA dehydrogenase / enoyl-CoA hydratase / 3-hydroxybutyryl-CoA epimerase: fadJ (D1115_04575); 3-hydroxyacyl-CoA dehydrogenase / enoyl-CoA hydratase / 3-hydroxybutyryl-CoA epimerase / enoyl-CoA isomerase: fadB (D1115_00135).
3. (S)-3-Hydroxyhexadecanoyl-CoA <=> 3-Oxopalmitoyl-CoA. (S)-3-Hydroxyhexadecanoyl-CoA + NAD+ <=> 3-Oxopalmitoyl-CoA + NADH + H+ (R04737, EC 1.1.1.35). Catalysed by 3-hydroxyacyl-CoA dehydrogenase / enoyl-CoA hydratase / 3-hydroxybutyryl-CoA epimerase: fadJ; 3-hydroxyacyl-CoA dehydrogenase / enoyl-CoA hydratase / 3-hydroxybutyryl-CoA epimerase / enoyl-CoA isomerase: fadB.
4. 3-Oxopalmitoyl-CoA <=> Tetradecanoyl-CoA + Acetyl-CoA. Tetradecanoyl-CoA + Acetyl-CoA <=> CoA + 3-Oxopalmitoyl-CoA (R03991, EC 2.3.1.16). Catalysed by acetyl-CoA acyltransferase: fadA (D1115_00130), D1115_22700, D1115_23190.
5. Tetradecanoyl-CoA => trans-Tetradec-2-enoyl-CoA. Tetradecanoyl-CoA + FAD <=> trans-Tetradec-2-enoyl-CoA + FADH2 (R03990, EC 1.3.99.-). Catalysed by acyl-CoA dehydrogenase: D1115_04170, D1115_06110.
6. trans-Tetradec-2-enoyl-CoA <=> (S)-3-Hydroxytetradecanoyl-CoA. (S)-3-Hydroxytetradecanoyl-CoA <=> trans-Tetradec-2-enoyl-CoA + H2O (R04740, EC 4.2.1.17). Catalysed by enoyl-CoA hydratase: D1115_22790; 3-hydroxyacyl-CoA dehydrogenase / enoyl-CoA hydratase / 3-hydroxybutyryl-CoA epimerase: fadJ; 3-hydroxyacyl-CoA dehydrogenase / enoyl-CoA hydratase / 3-hydroxybutyryl-CoA epimerase / enoyl-CoA isomerase: fadB.
7. (S)-3-Hydroxytetradecanoyl-CoA <=> 3-Oxotetradecanoyl-CoA. (S)-3-Hydroxytetradecanoyl-CoA + NAD+ <=> 3-Oxotetradecanoyl-CoA + NADH (R04739, EC 1.1.1.35). Catalysed by 3-hydroxyacyl-CoA dehydrogenase / enoyl-CoA hydratase / 3-hydroxybutyryl-CoA epimerase: fadJ; 3-hydroxyacyl-CoA dehydrogenase / enoyl-CoA hydratase / 3-hydroxybutyryl-CoA epimerase / enoyl-CoA isomerase: fadB.
8. 3-Oxotetradecanoyl-CoA <=> Lauroyl-CoA + Acetyl-CoA. Lauroyl-CoA + Acetyl-CoA <=> CoA + 3-Oxotetradecanoyl-CoA (R03858, EC 2.3.1.16). Catalysed by acetyl-CoA acyltransferase: fadA, D1115_22700, D1115_23190.
9. Lauroyl-CoA => 2-trans-Dodecenoyl-CoA. Lauroyl-CoA + FAD <=> 2-trans-Dodecenoyl-CoA + FADH2 (R03857, EC 1.3.99.-). Catalysed by acyl-CoA dehydrogenase: D1115_04170, D1115_06110.
10. 2-trans-Dodecenoyl-CoA <=> (S)-3-Hydroxydodecanoyl-CoA. (S)-3-Hydroxydodecanoyl-CoA <=> 2-trans-Dodecenoyl-CoA + H2O (R04170, EC 4.2.1.17). Catalysed by enoyl-CoA hydratase: D1115_22790; 3-hydroxyacyl-CoA dehydrogenase / enoyl-CoA hydratase / 3-hydroxybutyryl-CoA epimerase: fadJ; 3-hydroxyacyl-CoA dehydrogenase / enoyl-CoA hydratase / 3-hydroxybutyryl-CoA epimerase / enoyl-CoA isomerase: fadB.
11. (S)-3-Hydroxydodecanoyl-CoA <=> 3-Oxododecanoyl-CoA. (S)-3-Hydroxydodecanoyl-CoA + NAD+ <=> 3-Oxododecanoyl-CoA + NADH + H+ (R04741, EC 1.1.1.35). Catalysed by 3-hydroxyacyl-CoA dehydrogenase / enoyl-CoA hydratase / 3-hydroxybutyryl-CoA epimerase: fadJ; 3-hydroxyacyl-CoA dehydrogenase / enoyl-CoA hydratase / 3-hydroxybutyryl-CoA epimerase / enoyl-CoA isomerase: fadB.
12. 3-Oxododecanoyl-CoA <=> Decanoyl-CoA + Acetyl-CoA. Decanoyl-CoA + Acetyl-CoA <=> CoA + 3-Oxododecanoyl-CoA (R04742, EC 2.3.1.16). Catalysed by acetyl-CoA acyltransferase: fadA, D1115_22700, D1115_23190.
13. Decanoyl-CoA => trans-Dec-2-enoyl-CoA. Decanoyl-CoA + FAD <=> trans-Dec-2-enoyl-CoA + FADH2 (R04754, EC 1.3.99.-). Catalysed by acyl-CoA dehydrogenase: D1115_04170, D1115_06110.
14. trans-Dec-2-enoyl-CoA <=> (S)-Hydroxydecanoyl-CoA. (S)-Hydroxydecanoyl-CoA <=> trans-Dec-2-enoyl-CoA + H2O (R04744, EC 4.2.1.17). Catalysed by enoyl-CoA hydratase: D1115_22790; 3-hydroxyacyl-CoA dehydrogenase / enoyl-CoA hydratase / 3-hydroxybutyryl-CoA epimerase: fadJ; 3-hydroxyacyl-CoA dehydrogenase / enoyl-CoA hydratase / 3-hydroxybutyryl-CoA epimerase / enoyl-CoA isomerase: fadB.
15. (S)-Hydroxydecanoyl-CoA <=> 3-Oxodecanoyl-CoA. Reaction R04743. No gene is listed for this step.
16. 3-Oxodecanoyl-CoA <=> Octanoyl-CoA + Acetyl-CoA. Octanoyl-CoA + Acetyl-CoA <=> CoA + 3-Oxodecanoyl-CoA (R03778, EC 2.3.1.16). Catalysed by acetyl-CoA acyltransferase: fadA, D1115_22700, D1115_23190.
17. Octanoyl-CoA => trans-Oct-2-enoyl-CoA. Octanoyl-CoA + FAD <=> trans-Oct-2-enoyl-CoA + FADH2 (R03777, EC 1.3.99.-). Catalysed by acyl-CoA dehydrogenase: D1115_04170, D1115_06110.
18. trans-Oct-2-enoyl-CoA <=> (S)-3-Hydroxyoctanoyl-CoA. (S)-3-Hydroxyoctanoyl-CoA <=> trans-Oct-2-enoyl-CoA + H2O (R04746, EC 4.2.1.17). Catalysed by enoyl-CoA hydratase: D1115_22790; 3-hydroxyacyl-CoA dehydrogenase / enoyl-CoA hydratase / 3-hydroxybutyryl-CoA epimerase: fadJ; 3-hydroxyacyl-CoA dehydrogenase / enoyl-CoA hydratase / 3-hydroxybutyryl-CoA epimerase / enoyl-CoA isomerase: fadB.
19. (S)-3-Hydroxyoctanoyl-CoA <=> 3-Oxooctanoyl-CoA. (S)-3-Hydroxyoctanoyl-CoA + NAD+ <=> 3-Oxooctanoyl-CoA + NADH + H+ (R04745, EC 1.1.1.35). Catalysed by 3-hydroxyacyl-CoA dehydrogenase / enoyl-CoA hydratase / 3-hydroxybutyryl-CoA epimerase: fadJ; 3-hydroxyacyl-CoA dehydrogenase / enoyl-CoA hydratase / 3-hydroxybutyryl-CoA epimerase / enoyl-CoA isomerase: fadB.
20. 3-Oxooctanoyl-CoA <=> Hexanoyl-CoA + Acetyl-CoA. Hexanoyl-CoA + Acetyl-CoA <=> CoA + 3-Oxooctanoyl-CoA (R04747, EC 2.3.1.16). Catalysed by acetyl-CoA acyltransferase: fadA, D1115_22700, D1115_23190.
21. Hexanoyl-CoA => trans-Hex-2-enoyl-CoA. Hexanoyl-CoA + FAD <=> trans-Hex-2-enoyl-CoA + FADH2 (R04751, EC 1.3.99.-). Catalysed by acyl-CoA dehydrogenase: D1115_04170, D1115_06110.
22. trans-Hex-2-enoyl-CoA <=> (S)-Hydroxyhexanoyl-CoA. (S)-Hydroxyhexanoyl-CoA <=> trans-Hex-2-enoyl-CoA + H2O (R04749, EC 4.2.1.17). Catalysed by enoyl-CoA hydratase: D1115_22790; 3-hydroxyacyl-CoA dehydrogenase / enoyl-CoA hydratase / 3-hydroxybutyryl-CoA epimerase: fadJ; 3-hydroxyacyl-CoA dehydrogenase / enoyl-CoA hydratase / 3-hydroxybutyryl-CoA epimerase / enoyl-CoA isomerase: fadB.
23. (S)-Hydroxyhexanoyl-CoA <=> 3-Oxohexanoyl-CoA. (S)-Hydroxyhexanoyl-CoA + NAD+ <=> 3-Oxohexanoyl-CoA + NADH + H+ (R04748, EC 1.1.1.35). Catalysed by 3-hydroxyacyl-CoA dehydrogenase / enoyl-CoA hydratase / 3-hydroxybutyryl-CoA epimerase: fadJ; 3-hydroxyacyl-CoA dehydrogenase / enoyl-CoA hydratase / 3-hydroxybutyryl-CoA epimerase / enoyl-CoA isomerase: fadB.
24. 3-Oxohexanoyl-CoA <=> Butanoyl-CoA + Acetyl-CoA. Acetyl-CoA + Butanoyl-CoA <=> CoA + 3-Oxohexanoyl-CoA (R01177, EC 2.3.1.16, 2.3.1.9). Catalysed by acetyl-CoA C-acetyltransferase: D1115_20275, D1115_22700, D1115_23190; acetyl-CoA acyltransferase: fadA, D1115_22700, D1115_23190.
25. Butanoyl-CoA => Crotonoyl-CoA. Butanoyl-CoA + FAD <=> FADH2 + Crotonoyl-CoA (R01175, EC 1.3.99.-). Catalysed by acyl-CoA dehydrogenase: D1115_04170, D1115_06110.
26. Crotonoyl-CoA <=> (S)-3-Hydroxybutanoyl-CoA. (S)-3-Hydroxybutanoyl-CoA <=> Crotonoyl-CoA + H2O (R03026, EC 4.2.1.17). Catalysed by enoyl-CoA hydratase: D1115_22790; 3-hydroxyacyl-CoA dehydrogenase / enoyl-CoA hydratase / 3-hydroxybutyryl-CoA epimerase: fadJ; 3-hydroxyacyl-CoA dehydrogenase / enoyl-CoA hydratase / 3-hydroxybutyryl-CoA epimerase / enoyl-CoA isomerase: fadB.
27. (S)-3-Hydroxybutanoyl-CoA <=> Acetoacetyl-CoA. (S)-3-Hydroxybutanoyl-CoA + NAD+ <=> Acetoacetyl-CoA + NADH + H+ (R01975, EC 1.1.1.35). Catalysed by 3-hydroxyacyl-CoA dehydrogenase / enoyl-CoA hydratase / 3-hydroxybutyryl-CoA epimerase: fadJ; 3-hydroxyacyl-CoA dehydrogenase / enoyl-CoA hydratase / 3-hydroxybutyryl-CoA epimerase / enoyl-CoA isomerase: fadB.
28. Acetoacetyl-CoA <=> Acetyl-CoA. 2 Acetyl-CoA <=> CoA + Acetoacetyl-CoA (R00238, EC 2.3.1.16, 2.3.1.9). Catalysed by acetyl-CoA C-acetyltransferase: D1115_20275, D1115_22700, D1115_23190; acetyl-CoA acyltransferase: fadA, D1115_22700, D1115_23190.

## Further reactions
* Hexadecanoic acid <=> Palmitoyl-CoA. ATP + Hexadecanoic acid + CoA <=> AMP + Palmitoyl-CoA + Diphosphate (R01280, EC 6.2.1.3). Catalysed by long-chain-fatty-acid---CoA ligase: D1115_03505, fadD (D1115_10905).
* (S)-3-Hydroxybutanoyl-CoA <=> (R)-3-Hydroxybutanoyl-CoA (R03276, EC 5.1.2.3). Catalysed by 3-hydroxyacyl-CoA dehydrogenase / enoyl-CoA hydratase / 3-hydroxybutyryl-CoA epimerase: fadJ; 3-hydroxyacyl-CoA dehydrogenase / enoyl-CoA hydratase / 3-hydroxybutyryl-CoA epimerase / enoyl-CoA isomerase: fadB.
* cis,cis-3,6-Dodecadienoyl-CoA <=> trans,cis-Lauro-2,6-dienoyl-CoA (R04756, EC 5.3.3.8). Catalysed by 3-hydroxyacyl-CoA dehydrogenase / enoyl-CoA hydratase / 3-hydroxybutyryl-CoA epimerase / enoyl-CoA isomerase: fadB.
* Primary alcohol <=> Aldehyde. Primary alcohol + NAD+ <=> Aldehyde + NADH + H+ (R00623, EC 1.1.1.1). Catalysed by S-(hydroxymethyl)glutathione dehydrogenase / alcohol dehydrogenase: D1115_15910; alcohol dehydrogenase: D1115_20065.

## Modules complete in this genome
* beta-Oxidation, acyl-CoA synthesis (M00086)
* beta-Oxidation (M00087)
